A KEGG organism pathway
Organism: Candidatus Nitrosopumilus koreensis (Prokaryotes > Archaea > Nitrososphaerota > Nitrosopumilus)
Derived from the reference map by orthology, which does not show that the pathway is active here.

[Reactions]
  D-Ribose 5-phosphate + D-Glyceraldehyde 3-phosphate + L-Glutamine => Pyridoxal phosphate. D-Ribose 5-phosphate + D-Glyceraldehyde 3-phosphate + L-Glutamine <=> Pyridoxal phosphate + L-Glutamate + 3 H2O + Orthophosphate (R10089, EC 4.3.3.6). Catalysed by pyridoxal 5'-phosphate synthase pdxS subunit: NKOR_08010; pyridoxal 5'-phosphate synthase pdxT subunit: NKOR_08005.
  O-Phospho-4-hydroxy-L-threonine => 4-Hydroxy-L-threonine. O-Phospho-4-hydroxy-L-threonine + H2O <=> 4-Hydroxy-L-threonine + Orthophosphate (R05086, EC 4.2.3.1). Catalysed by threonine synthase: NKOR_04595, NKOR_08425.

The pathway described above: Vitamin B6 metabolism - Candidatus Nitrosopumilus koreensis
KEGG pathway nkr00750
Class: Metabolism > Metabolism of cofactors and vitamins

[Modules complete in this genome]
  Pyridoxal phosphate biosynthesis, R5P + glyceraldehyde-3P + glutamine => pyridoxal-P (M00916)
